A KEGG organism pathway
Organism: Apilactobacillus bombintestini (Prokaryotes > Bacteria > Bacilli > Apilactobacillus)
The steps and any description are KEGG's general ones. This genome's genes are matched to them by orthology.

## Reaction sequence 1
1. Acetyl-CoA <=> Acetyl phosphate. Acetyl-CoA + Orthophosphate <=> CoA + Acetyl phosphate (R00230, EC 2.3.1.8). Catalysed by phosphate acetyltransferase: pta (D7I45_04885).
2. Acetyl phosphate <=> Acetate. ATP + Acetate <=> ADP + Acetyl phosphate (R00315, EC 2.7.2.1). Catalysed by acetate kinase: D7I45_04265.

## Further reactions
- Phosphoenolpyruvate => Pyruvate. ATP + Pyruvate <=> ADP + Phosphoenolpyruvate (R00200, EC 2.7.1.40). Catalysed by pyruvate kinase: pyk (D7I45_03180).
- Acetyl phosphate => Acetate. Acetyl phosphate + H2O <=> Acetate + Orthophosphate (R00317, EC 3.6.1.7). Catalysed by acylphosphatase: D7I45_03335.
- Acetyl-CoA => Acetoacetyl-CoA. 2 Acetyl-CoA <=> CoA + Acetoacetyl-CoA (R00238, EC 2.3.1.9). Catalysed by acetyl-CoA C-acetyltransferase: D7I45_00140.
- Acetyl-CoA => Malonyl-CoA. ATP + Acetyl-CoA + HCO3- <=> ADP + Orthophosphate + Malonyl-CoA (R00742, EC 6.4.1.2). Catalysed by acetyl-CoA carboxylase, biotin carboxylase subunit: D7I45_01260; acetyl-CoA carboxylase carboxyl transferase subunit alpha: D7I45_01270; acetyl-CoA carboxylase carboxyl transferase subunit beta: D7I45_01265; acetyl-CoA carboxylase biotin carboxyl carrier protein: D7I45_01250.
- (R)-Lactate <=> Pyruvate. (R)-Lactate + NAD+ <=> Pyruvate + NADH + H+ (R00704, EC 1.1.1.28). Catalysed by D-lactate dehydrogenase: D7I45_02890.
- Phosphoenolpyruvate => Pyruvate. Nucleoside triphosphate + Pyruvate <=> NDP + Phosphoenolpyruvate (R02320, EC 2.7.1.40). Catalysed by pyruvate kinase: pyk.
- (S)-Malate <=> Fumarate. (S)-Malate <=> Fumarate + H2O (R01082, EC 4.2.1.2). Catalysed by fumarate hydratase, class II: D7I45_00975.
- (S)-Malate => (S)-Lactate. (S)-Malate <=> (S)-Lactate + CO2 (R11074, EC 4.1.1.101). Catalysed by malolactic enzyme: D7I45_00670.
- (S)-Lactate <=> Pyruvate. (S)-Lactate + NAD+ <=> Pyruvate + NADH + H+ (R00703, EC 1.1.1.27). Catalysed by L-lactate dehydrogenase: D7I45_05420.
- Acetaldehyde <=> Acetyl-CoA. Acetaldehyde + CoA + NAD+ <=> Acetyl-CoA + NADH + H+ (R00228, EC 1.2.1.10). Catalysed by acetaldehyde dehydrogenase / alcohol dehydrogenase: D7I45_00610.
- Ethanol <=> Acetaldehyde. Ethanol + NAD+ <=> Acetaldehyde + NADH + H+ (R00754, EC 1.1.1.1). Catalysed by acetaldehyde dehydrogenase / alcohol dehydrogenase: D7I45_00610; alcohol dehydrogenase, propanol-preferring: adhP (D7I45_01785).
- (R)-S-Lactoylglutathione <=> Methylglyoxal. (R)-S-Lactoylglutathione <=> Glutathione + Methylglyoxal (R02530, EC 4.4.1.5). Catalysed by lactoylglutathione lyase: D7I45_00535.

Name of this pathway: Pyruvate metabolism - Apilactobacillus bombintestini
KEGG pathway abom00620
Class: Metabolism > Carbohydrate metabolism

## Modules complete in this genome
- Phosphate acetyltransferase-acetate kinase pathway, acetyl-CoA => acetate (M00579)
